MMR (Mouse-GEM): Tricarboxylic acid cycle and glyoxylate/dicarboxylate metabolism
Organism: Mus musculus
44 reactions and 50 genes.

- oxalosuccinate → AKG + CO2 in the cytosol. HMR_4111 (EC 1.1.1.42), encoded by Idh1.
- oxalosuccinate → AKG + CO2 in the mitochondria. HMR_4112 (EC 1.1.1.42), encoded by Idh2.
- AKG + thiamin-PP → 3-carboxy-1-hydroxypropyl-ThPP + CO2 in the mitochondria. HMR_4209 (EC 1.2.4.2), encoded by Dhtkd1 or Ogdh or Ogdhl.
- 3-carboxy-1-hydroxypropyl-ThPP + lipoamide → S-succinyldihydrolipoamide + thiamin-PP in the mitochondria. HMR_6413 (EC 1.2.4.2), encoded by Dhtkd1 or Ogdh or Ogdhl.
- CoA + S-succinyldihydrolipoamide ⇌ dihydrolipoamide + succinyl-CoA in the mitochondria. HMR_6414 (EC 2.3.1.61), encoded by Dlst.
- acetoacetate + succinyl-CoA → acetoacetyl-CoA + succinate in the mitochondria. HMR_3787 (EC 2.8.3.5), encoded by Oxct1 or Oxct2b.
- CoA + GTP + succinate ⇌ GDP + Pi + succinyl-CoA in the mitochondria. HMR_4147 (EC 6.2.1.4), encoded by Sucla2 or Suclg1 or Suclg2.
- ADP + Pi + succinyl-CoA ⇌ ATP + CoA + succinate in the mitochondria. HMR_4152 (EC 6.2.1.5), encoded by Sucla2 or Suclg1 or Suclg2.
- fumarate + ubiquinol ⇌ succinate + ubiquinone in the mitochondria. HMR_4652 (EC 1.3.5.1), encoded by Sdha or Sdhb or Sdhc or Sdhd.
- FADH2 + fumarate ⇌ FAD + succinate in the mitochondria. HMR_8743 (EC 1.3.5.1), encoded by Sdha or Sdhb or Sdhc or Sdhd.
- AKG + CoA + NAD+ → CO2 + H+ + NADH + succinyl-CoA in the mitochondria. HMR_5297 (EC 1.2.4.2), encoded by Dhtkd1 or Dld or Dlst or Ogdh or Ogdhl or Pdhx.
- AKG + lipoamide → CO2 + S-succinyldihydrolipoamide in the mitochondria. HMR_6411 (EC 1.2.4.2), encoded by Dhtkd1 or Ogdh or Ogdhl.
- oxalosuccinate → AKG + CO2 in the peroxisome. HMR_4113 (EC 1.1.1.42), encoded by Idh1.
- ATP + citrate + CoA → acetyl-CoA + ADP + OAA + Pi in the cytosol. HMR_4149 (EC 2.3.3.8), encoded by Acly.
- H+ + NADH + OAA ⇌ malate + NAD+ in the cytosol. HMR_4139 (EC 1.1.1.37), encoded by Mdh1 or Mdh1b.
- fumarate + H2O ⇌ malate in the cytosol. HMR_4408 (EC 4.2.1.2), encoded by Fh1.
- fumarate + H2O ⇌ malate in the mitochondria. HMR_4410 (EC 4.2.1.2), encoded by Fh1.
- H+ + NADH + OAA ⇌ malate + NAD+ in the mitochondria. HMR_4141 (EC 1.1.1.37), encoded by Mdh2.
- citrate ⇌ isocitrate in the cytosol. HMR_4454 (EC 4.2.1.3), encoded by Aco1 or Ireb2.
- isocitrate + NADP+ → AKG + CO2 + H+ + NADPH in the cytosol. HMR_0710 (EC 1.1.1.42), encoded by Idh1.
- H+ + NADPH + oxalosuccinate ⇌ isocitrate + NADP+ in the cytosol. HMR_4585 (EC 1.1.1.42), encoded by Idh1.
- cis-aconitate + H2O ⇌ citrate in the mitochondria. HMR_4458 (EC 4.2.1.3), encoded by Aco1 or Aco2.
- acetyl-CoA + H2O + OAA ⇌ citrate + CoA in the mitochondria. HMR_4145 (EC 2.3.3.1, 2.3.3.3), encoded by Cs.
- citrate ⇌ isocitrate in the mitochondria. HMR_4456 (EC 4.2.1.3), encoded by Aco1 or Aco2.
- isocitrate + NADP+ → AKG + CO2 + H+ + NADPH in the mitochondria. HMR_3958 (EC 1.1.1.42), encoded by Idh2.
- isocitrate + NAD+ → AKG + CO2 + H+ + NADH in the mitochondria. HMR_3957 (EC 1.1.1.41), encoded by Idh3a or Idh3b or Idh3g.
- H+ + NADPH + oxalosuccinate ⇌ isocitrate + NADP+ in the mitochondria. HMR_4586 (EC 1.1.1.42), encoded by Idh2.
- H+ + NADH + oxalosuccinate ⇌ isocitrate + NAD+ in the mitochondria. HMR_4588 (EC 1.1.1.42), encoded by Idh2.
- cis-aconitate + H2O ⇌ isocitrate in the mitochondria. HMR_4589 (EC 4.2.1.3), encoded by Aco1 or Aco2.
- citrate → acetate + OAA in the mitochondria. HMR_5294 (EC 4.1.-.-), encoded by Clybl.
- H+ + hydroxypyruvate + NADPH → glycerate + NADP+ in the cytosol. HMR_4465 (EC 1.1.1.79, 1.1.1.81), encoded by Grhpr.
- ATP + glycerate → 2-phospho-D-glycerate + ADP in the cytosol. HMR_8781, no gene assigned.
- H+ + NADPH + oxalosuccinate ⇌ isocitrate + NADP+ in the peroxisome. HMR_4587 (EC 1.1.1.42), encoded by Idh1.
- glycolate + O2 → glyoxalate + H2O2 in the peroxisome. HMR_7706 (EC 1.1.3.15), encoded by Hao1 or Hao2.
- glyoxalate + H2O + O2 → H2O2 + oxalate in the peroxisome. HMR_7704 (EC 1.1.3.15), encoded by Hao1 or Hao2.
- ATP + D-xylulose → ADP + D-xylulose-1-phosphate in the cytosol. HMR_8772 (EC 2.7.1.3), encoded by Khk.
- D-xylulose-1-phosphate ⇌ DHAP + glycolaldehyde in the cytosol. HMR_8773 (EC 4.1.2.13), encoded by Aldoa or Aldob or Aldoc.
- glycolaldehyde + H2O + NAD+ → glycolate + H+ + NADH in the cytosol. HMR_8775 (EC 1.2.1.4, 1.2.1.5), encoded by Aldh1a3 or Aldh3a1 or Aldh3a2 or Aldh3b1 or Aldh3b2 or Aldh7a1 or Aldh9a1.
- hydroxypyruvate → CO2 + glycolaldehyde in the cytosol. HMR_8774, no gene assigned.
- hydroxypyruvate → CO2 + glycolaldehyde in the mitochondria. HMR_8777, no gene assigned.
- glycolaldehyde + H2O + NAD+ → glycolate + H+ + NADH in the mitochondria. HMR_8778 (EC 1.2.1.3), encoded by Aldh1b1 or Aldh2 or Aldh3a2 or Aldh7a1 or Aldh9a1.
- glyoxalate + H+ + NADPH → glycolate + NADP+ in the mitochondria. HMR_8779 (EC 1.1.1.79, 1.1.1.81), encoded by Grhpr.
- glyoxalate + H2O + NAD+ → H+ + NADH + oxalate in the cytosol. HMR_8780 (EC 1.1.1.27), encoded by Htt or Ldhal6b or Ldhb or Ldhc.
- H+ + hydroxypyruvate + NADH → glycerate + NAD+ in the cytosol. HMR_8782 (EC 1.1.1.79, 1.1.1.81), encoded by Grhpr.